# Porphyrin metabolism - Babylonia areolata (ivory shell)
KEGG pathway barl00860
Organism: Babylonia areolata (ivory shell) (Eukaryotes > Animals > other Protostomes > Mollusks)
Projected from a reference pathway through KEGG orthologs, so not all of it need apply to this organism.
Only part of this genome's gene assignments is listed here.
Class: Metabolism > Metabolism of cofactors and vitamins

Porphyrins are a group of chemical compounds with the backbone ring structure consisting of four linked pyrrole units. Metal complexes of porphyrins, as well as those of corrinoids with the one-carbon shorter ring structure, play important biological roles. They include iron-containing heme, magnesium-containing chlorophyll, nickel-containing coenzyme F430 and cobalt-containing cobamide (such as vitamin B12 coenzyme) as shown in this map.

Heme biosynthesis, animals and fungi, glycine => heme (module M00868, complete in this genome):
Step 1: Glycine => 5-Aminolevulinate. Succinyl-CoA + Glycine <=> 5-Aminolevulinate + CoA + CO2 (R00830, EC 2.3.1.37). Catalysed by 5-aminolevulinate synthase: 143299463.
Step 2: 5-Aminolevulinate => Porphobilinogen. 2 5-Aminolevulinate <=> Porphobilinogen + 2 H2O (R00036, EC 4.2.1.24). Catalysed by porphobilinogen synthase: 143289717.
Step 3: Porphobilinogen => Hydroxymethylbilane. Reaction R00084.
Step 4: Hydroxymethylbilane => Uroporphyrinogen III. Hydroxymethylbilane <=> Uroporphyrinogen III + H2O (R03165, EC 4.2.1.75). Catalysed by uroporphyrinogen-III synthase: 143294295.
Step 5: Uroporphyrinogen III => Coproporphyrinogen III. Uroporphyrinogen III <=> Coproporphyrinogen III + 4 CO2 (R03197, EC 4.1.1.37). Catalysed by uroporphyrinogen decarboxylase: 143295432.
Step 6: Coproporphyrinogen III => Protoporphyrinogen IX. Coproporphyrinogen III + Oxygen <=> Protoporphyrinogen IX + 2 CO2 + 2 H2O (R03220, EC 1.3.3.3). Catalysed by coproporphyrinogen III oxidase: 143283113.
Step 7: Protoporphyrinogen IX => Protoporphyrin. Protoporphyrinogen IX + 3 Oxygen <=> Protoporphyrin + 3 Hydrogen peroxide (R03222, EC 1.3.3.4). Catalysed by protoporphyrinogen/coproporphyrinogen III oxidase: 143289245.
Step 8: Protoporphyrin => Heme. Protoporphyrin + Fe2+ <=> Heme + 2 H+ (R00310, EC 4.98.1.1). Catalysed by protoporphyrin/coproporphyrin ferrochelatase: 143277853.

Heme biosynthesis, bacteria, glutamyl-tRNA => coproporphyrin III => heme (module M00926, partly present):
Step 1: L-Glutamyl-tRNA(Glu) => (S)-4-Amino-5-oxopentanoate. Reaction R04109.
Step 2: (S)-4-Amino-5-oxopentanoate => 5-Aminolevulinate. Reaction R02272.
Step 3: 5-Aminolevulinate => Porphobilinogen. Reaction R00036 (143289717), as in step 2 of module M00868.
Step 4: Porphobilinogen => Hydroxymethylbilane. Reaction R00084.
Step 5: Hydroxymethylbilane => Uroporphyrinogen III. Reaction R03165 (143294295), as in step 4 of module M00868.
Step 6: Uroporphyrinogen III => Coproporphyrinogen III. Reaction R03197 (143295432), as in step 5 of module M00868.
Step 7: Coproporphyrinogen III => Coproporphyrin III. Coproporphyrinogen III + 3 Oxygen <=> Coproporphyrin III + 3 Hydrogen peroxide (R04178, EC 1.3.3.15). Catalysed by protoporphyrinogen/coproporphyrinogen III oxidase: 143289245.
Step 8: Coproporphyrin III => Fe-coproporphyrin III. Fe-coproporphyrin III + 2 H+ <=> Coproporphyrin III + Fe2+ (R11329, EC 4.99.1.9). Catalysed by protoporphyrin/coproporphyrin ferrochelatase: 143277853.
Step 9: Fe-coproporphyrin III => Heme. Reaction R11522.

Further reactions:
L-Glutamate => L-Glutamyl-tRNA(Glu). tRNA(Glu) + L-Glutamate + ATP <=> L-Glutamyl-tRNA(Glu) + Diphosphate + AMP (R05578, EC 6.1.1.17). Catalysed by glutamyl-tRNA synthetase: 143275476; bifunctional glutamyl/prolyl-tRNA synthetase: 143281064.
Cob(II)yrinate a,c diamide => Adenosyl cobyrinate a,c diamide. 2 ATP + 2 Cob(II)yrinate a,c diamide + [Reduced NADPH---hemoprotein reductase] <=> 2 Triphosphate + 2 Adenosyl cobyrinate a,c diamide + [Oxidized NADPH---hemoprotein reductase] (R12184, EC 2.5.1.17). Catalysed by cob(I)alamin adenosyltransferase: 143302261.
Cob(I)yrinate a,c diamide => Adenosyl cobyrinate a,c diamide. Cob(I)yrinate a,c diamide + ATP <=> Adenosyl cobyrinate a,c diamide + Triphosphate (R05220, EC 2.5.1.17). Catalysed by cob(I)alamin adenosyltransferase: 143302261.
Uroporphyrinogen I => Coproporphyrinogen I. Uroporphyrinogen I <=> Coproporphyrinogen I + 4 CO2 (R04972, EC 4.1.1.37). Catalysed by uroporphyrinogen decarboxylase: 143295432.
Chlorophyll a => Chlorophyllide. Chlorophyll a + H2O <=> Chlorophyllide + Phytol (R05618, EC 3.1.1.14). Catalysed by chlorophyllase: 143283262.
Chlorophyll b => Chlorophyllide b. Chlorophyll b + H2O <=> Chlorophyllide b + Phytol (R09068, EC 3.1.1.14). Catalysed by chlorophyllase: 143283262.
Fe2+ => Fe3+. Oxygen + 4 Fe2+ + 4 H+ <=> 4 Fe3+ + 2 H2O (R00078, EC 1.16.3.1). Catalysed by frataxin: 143297014.
Biliverdin => Bilirubin. Bilirubin + NAD+ <=> Biliverdin + NADH + H+ (R02391, EC 1.3.1.24). Catalysed by biliverdin reductase: 143297828.
Bilirubin => Bilirubin beta-diglucuronide. 2 UDP-glucuronate + Bilirubin <=> 2 UDP + Bilirubin beta-diglucuronide (R02389, EC 2.4.1.17). Catalysed by glucuronosyltransferase: 143282264, 143291667, 143292053, 143294204.
Bilirubin beta-diglucuronide => D-Urobilinogen. Bilirubin beta-diglucuronide + 2 H2O + 3 Reduced acceptor <=> D-Urobilinogen + 2 D-Glucuronate + 3 Acceptor (R04979, EC 3.2.1.31). Catalysed by beta-glucuronidase: 143288356.
Biliverdin => Bilirubin. Bilirubin + NADP+ <=> Biliverdin + NADPH + H+ (R02393, EC 1.3.1.24). Catalysed by biliverdin reductase: 143297828.
Heme => Cytochrome c. Cytochrome c <=> Apocytochrome c + Heme (R02480, EC 4.4.1.17). Catalysed by cytochrome c heme-lyase: 143295032.
Heme => Heme O. Heme + H2O + trans,trans-Farnesyl diphosphate <=> Heme O + Diphosphate (R07411, EC 2.5.1.141). Catalysed by heme o synthase: 143281099.
Cob(I)alamin => Cobamide coenzyme. ATP + Cob(I)alamin <=> Triphosphate + Cobamide coenzyme (R01492, EC 2.5.1.17). Catalysed by cob(I)alamin adenosyltransferase: 143302261.
Cobinamide => Adenosyl cobinamide. ATP + Cobinamide <=> Triphosphate + Adenosyl cobinamide (R07268, EC 2.5.1.17). Catalysed by cob(I)alamin adenosyltransferase: 143302261.

Modules complete in this genome:
Heme biosynthesis, animals and fungi, glycine => heme (M00868)
